One subsystem of EMBL GEMs Alkalilimnicola ehrlichii MLHE 1, a genome-scale metabolic model of Alkalilimnicola ehrlichii MLHE 1: 7 reactions and 7 genes.
The model file names no subsystems; reactions are grouped by the subsystem or pathway that their identifiers have in BiGG, VMH, KEGG or MetaCyc, so a group may be only a fragment of its pathway.

1. Isocitrate lyase, EC 4.1.3.1
   Isocitrate → Glyoxylate + Succinate  (cytosol)
   Genes: WP_011630415.1

2. Malate synthase, EC 2.3.3.9
   Acetyl-CoA + Glyoxylate + H2O → CoA + H+ + L-Malate  (cytosol)
   Genes: WP_011629386.1

3. Malic enzyme (NADP), EC 1.1.1.40
   L-Malate + NADP+ → CO2 + NADPH + Pyruvate  (cytosol)
   Genes: WP_011627997.1

4. Inorganic diphosphatase, EC 3.6.1.1
   H2O + Diphosphate → H+ + 2 Phosphate  (cytosol)
   Genes: WP_011628355.1 or WP_011629567.1

5. Inorganic triphosphatase, EC 3.6.1.25
   H2O + Inorganic triphosphate → H+ + Phosphate + Diphosphate  (cytosol)
   Genes: WP_011629567.1

6. Phosphoenolpyruvate carboxylase, EC 4.1.1.31
   CO2 + H2O + Phosphoenolpyruvate → H+ + Oxaloacetate + Phosphate  (cytosol)
   Genes: WP_011628012.1

7. Phosphoenolpyruvate carboxykinase, EC 4.1.1.49
   ATP + Oxaloacetate → ADP + CO2 + Phosphoenolpyruvate  (cytosol)
   Genes: WP_011630324.1

Subsystem: Anaplerotic Reactions